# Predicted complex ERCC6L2-FTL-KMT5C-NEK5 and others
Organism: Homo sapiens
Complex Portal accession: CPX-20853

Components:
- FTL (Ferritin light chain, UniProt P02792)
- PSKH1 (Serine/threonine-protein kinase H1, UniProt P11801)
- ERCC6L2 (DNA excision repair protein ERCC-6-like 2, UniProt Q5T890)
- TRNP1 (TMF-regulated nuclear protein 1, UniProt Q6NT89)
- NEK5 (Serine/threonine-protein kinase Nek5, UniProt Q6P3R8)
- KMT5C (Histone-lysine N-methyltransferase KMT5C, UniProt Q86Y97)

hu.MAP: huMAP3_07533.1
Evidence: machine learning method evidence used in automatic assertion (ECO:0008004)